Gentiodelphin biosynthesis

Organism: Triticum aestivum
Source: Plant Reactome R-TAE-1119550; GO: anthocyanin-containing compound biosynthetic process (GO:0009718)

Inferred computationally, by protein orthology, from the curated rice pathway; names of forms and residue numbers follow that pathway's proteins.

Part of: Secondary metabolism

Steps (the source gives no order):

Step 1. delphinidin 3,5,3'-triglucoside+caffeoyl-CoA->delphinidin 3-O-glucosyl-5-O-caffeoylglucoside-3'-O-glucoside+coenzyme A
delphinidin 3,5,3'-triglucoside + caffeoyl-CoA → delphinidin 3-O-glucosyl-5-O-caffeoylglucoside-3'-O-glucoside + CoA-SH
Location: cytosol
Enzyme or catalyst: Homologues of transferase family protein (LOC_OS04G54570.1), acyltransferase activity, transferring groups other than amino-acyl groups (EC 2.3.1)
Where:
  delphinidin 3,5,3'-triglucoside = delphinidin 3,3',5-tri-O-glucoside
  CoA-SH = coenzyme A(4-)
  Homologues of transferase family protein (LOC_OS04G54570.1) = any of LOC123047193, TraesCS2A02G525200, TraesCS2B02G554900, LOC123190849, TraesCS2D02G527800, TraesCS2A02G524900, TraesCS2D02G528100, LOC123050443

Step 2. delphinidin-3,5-diglucoside+caffeoyl-CoA->delphinidin 3-O-glucosyl-5-O-caffeoylglucoside+coenzyme A
delphinidin-3,5-diglucoside + caffeoyl-CoA → delphinidin 3-O-glucosyl-5-O-caffeoylglucoside + CoA-SH
Location: cytosol
Enzyme or catalyst: Homologues of transferase family protein (LOC_OS04G54570.1), anthocyanin 5-(6'''-hydroxycinnamoyltransferase) activity (EC 2.3.1.153)

Genes (8): LOC123047193, LOC123050443, LOC123190849, TraesCS2A02G524900, TraesCS2A02G525200, TraesCS2B02G554900, TraesCS2D02G527800, TraesCS2D02G528100